Organism: Sellimonas intestinalis. Proteins placed by automatic annotation (unreviewed entries).

Sub-pathway: glycine from L-serine
Step 1 of 1: glycine hydroxymethyltransferase (EC 2.1.2.1). Genes: glyA (DW016_03550, A0A3E3K4S4), glyA (DW016_00355, A0A3E3K784)
  (6R)-5,10-methylene-5,6,7,8-tetrahydrofolate + glycine + H2O = (6S)-5,6,7,8-tetrahydrofolate + L-serine [RHEA:15481]

Pathway: glycine biosynthesis (amino-acid biosynthesis) in Sellimonas intestinalis.
